Path2Models BMID000000140258: Glycolysis / Gluconeogenesis
Organism: Branchiostoma floridae
38 reactions and 37 genes.
The model assigns no subsystems; reactions are grouped by the KEGG pathway of their KEGG reaction, so a group may be only a fragment of its pathway. Arrows are two-way because the pipeline did not curate directions.

1. D-fructose-1,6-bisphosphate D-glyceraldehyde-3-phosphate-lyase (glycerone-phosphate-forming), EC 4.1.2.13
   D-fructofuranose 1,6-bisphosphate(4-) ⇌ D-glyceraldehyde 3-phosphate + glycerone phosphate  (intracellular)
   Genes: BRAFLDRAFT_91860
   KEGG R01068, R01070

2. D-glyceraldehyde-3-phosphate:NAD+ oxidoreductase (phosphorylating), EC 1.2.1.12, 1.2.1.13, 1.2.1.59
   H(+) + NADH(2-) + 3-phosphonato-D-glyceroyl phosphate(4-) ⇌ D-glyceraldehyde 3-phosphate + NAD(+) + phosphate  (intracellular)
   Genes: BRAFLDRAFT_124511
   KEGG R01061

3. D-glyceraldehyde-3-phosphate aldose-ketose-isomerase, EC 5.3.1.1
   glycerone phosphate ⇌ D-glyceraldehyde 3-phosphate  (intracellular)
   Genes: BRAFLDRAFT_282392
   KEGG R01015

4. D-glyceraldehyde-3-phosphate:NADP+ oxidoreductase (phosphorylating), EC 1.2.1.13, 1.2.1.59
   H(+) + 3-phosphonato-D-glyceroyl phosphate(4-) + NADPH ⇌ NADP(+) + D-glyceraldehyde 3-phosphate + phosphate  (intracellular)
   Genes: BRAFLDRAFT_124511
   KEGG R01063

5. Acetaldehyde:NADP+ oxidoreductase, EC 1.2.1.3, 1.2.1.4, 1.2.1.5
   H2O + NADP(+) + acetaldehyde ⇌ 2 H(+) + acetate + NADPH  (intracellular)
   Genes: BRAFLDRAFT_114917 or BRAFLDRAFT_127028 or BRAFLDRAFT_230530 or BRAFLDRAFT_290854
   KEGG R00711

6. Acetaldehyde:NAD+ oxidoreductase, EC 1.17.1.4, 1.2.1.18, 1.2.1.19, 1.2.1.21, 1.2.1.22, 1.2.1.24, 1.2.1.28, 1.2.1.3, 1.2.1.31, 1.2.1.32, 1.2.1.36, 1.2.1.39, 1.2.1.41, 1.2.1.46, 1.2.1.47, 1.2.1.48, 1.2.1.5, 1.2.1.69, 1.2.1.8, 1.5.1.12
   H2O + acetaldehyde + NAD(+) ⇌ 2 H(+) + NADH(2-) + acetate  (intracellular)
   Genes: BRAFLDRAFT_114917 or BRAFLDRAFT_127028 or BRAFLDRAFT_230530 or BRAFLDRAFT_290854
   KEGG R00710

7. Acetate:CoA ligase (AMP-forming), EC 6.2.1.1
   diphosphate(3-) + AMP + acetyl-CoA(4-) ⇌ CoA + acetate + ATP  (intracellular)
   Genes: BRAFLDRAFT_59014 or BRAFLDRAFT_85926
   KEGG R00235

8. Acetate:CoA ligase (ADP-forming), EC 6.2.1.13
   CoA + acetate + ATP ⇌ acetyl-CoA(4-) + ADP + phosphate  (intracellular)
   Genes: BRAFLDRAFT_59014 or BRAFLDRAFT_85926
   KEGG R00229

9. acetyl-CoA:enzyme N6-(dihydrolipoyl)lysine S-acetyltransferase, EC 2.3.1.12
   dihydrolipoylprotein + acetyl-CoA(4-) ⇌ CoA + [Dihydrolipoyllysine-residue acetyltransferase] S-acetyldihydrolipoyllysine  (intracellular)
   Genes: BRAFLDRAFT_58105
   KEGG R02569

10. R03270, EC 1.2.4.1
   H(+) + [Dihydrolipoyllysine-residue acetyltransferase] S-acetyldihydrolipoyllysine + Thiamine diphosphate ⇌ 2-Hydroxyethyl-ThPP + Enzyme N6-(lipoyl)lysine  (intracellular)
   Genes: BRAFLDRAFT_277554 or BRAFLDRAFT_90463
   KEGG R03270

11. pyruvate:thiamin diphosphate acetaldehydetransferase (decarboxylating), EC 1.2.4.1, 2.2.1.6, 4.1.1.1
   H(+) + H(+) + pyruvate + Thiamine diphosphate ⇌ CO(2) + 2-Hydroxyethyl-ThPP  (intracellular)
   Genes: BRAFLDRAFT_277554 or BRAFLDRAFT_90463
   KEGG R00014

12. GTP:oxaloacetate carboxy-lyase (adding GTP;phosphoenolpyruvate-forming), EC 4.1.1.32
   H(+) + oxaloacetate + GTP ⇌ CO(2) + GDP(2-) + phosphoenolpyruvate  (intracellular)
   Genes: BRAFLDRAFT_68589
   KEGG R00431

13. ITP:oxaloacetate carboxy-lyase (adding ITP; phosphoenolpyruvate-forming), EC 4.1.1.32, 4.1.1.49
   H(+) + CO(2) + phosphoenolpyruvate + IDP ⇌ ITP(3-) + oxaloacetate  (intracellular)
   Genes: BRAFLDRAFT_68589
   KEGG R00726

14. ATP:oxaloacetate carboxy-lyase (transphosphorylating;phosphoenolpyruvate-forming), EC 4.1.1.49
   CO(2) + ADP + phosphoenolpyruvate ⇌ ATP + oxaloacetate  (intracellular)
   Genes: BRAFLDRAFT_68589
   KEGG R00341

15. pyruvate:ferredoxin 2-oxidoreductase (CoA-acetylating), EC 1.2.7.-, 1.2.7.1
   H(+) + CO(2) + reduced ferredoxin + acetyl-CoA(4-) ⇌ CoA + oxidized ferredoxin + pyruvate  (intracellular)
   Genes: BRAFLDRAFT_273055 or BRAFLDRAFT_277554 or BRAFLDRAFT_58105 or BRAFLDRAFT_59834 or BRAFLDRAFT_90463
   KEGG R01196

16. ATP:pyruvate 2-O-phosphotransferase, EC 2.7.1.40
   pyruvate + ATP ⇌ H(+) + ADP + phosphoenolpyruvate  (intracellular)
   Genes: BRAFLDRAFT_110402 or BRAFLDRAFT_267438 or BRAFLDRAFT_279926 or BRAFLDRAFT_287848 or BRAFLDRAFT_57540 or BRAFLDRAFT_61845
   KEGG R00200

17. 2-phospho-D-glycerate hydro-lyase (phosphoenolpyruvate-forming), EC 4.2.1.11
   H2O + phosphoenolpyruvate ⇌ 2-phospho-D-glycerate  (intracellular)
   Genes: BRAFLDRAFT_113733
   KEGG R00658

18. 2-Phospho-D-glycerate 2,3-phosphomutase, EC 5.4.2.1, 5.4.2.4
   3-phospho-D-glycerate ⇌ 2-phospho-D-glycerate  (intracellular)
   Genes: BRAFLDRAFT_285351
   KEGG R01518

19. enzyme N6-(dihydrolipoyl)lysine:NAD+ oxidoreductase, EC 1.8.1.4
   H(+) + NADH(2-) + Enzyme N6-(lipoyl)lysine ⇌ dihydrolipoylprotein + NAD(+)  (intracellular)
   Genes: BRAFLDRAFT_273055 or BRAFLDRAFT_130310
   KEGG R07618

20. ethanol:NAD+ oxidoreductase, EC 1.1.1.1, 1.1.1.6, 1.1.1.71, 1.1.1.78
   H(+) + NADH(2-) + acetaldehyde ⇌ ethanol + NAD(+)  (intracellular)
   Genes: BRAFLDRAFT_82305 or BRAFLDRAFT_82306 or BRAFLDRAFT_82309
   KEGG R00754

21. Ethanol:NADP+ oxidoreductase, EC 1.1.1.1, 1.1.1.184, 1.1.1.191, 1.1.1.2, 1.1.1.21, 1.1.1.215, 1.1.1.263, 1.1.1.265, 1.1.1.283, 1.1.1.71, 1.1.1.72, 1.1.1.79, 1.1.1.91
   H(+) + NADPH + acetaldehyde ⇌ ethanol + NADP(+)  (intracellular)
   Genes: BRAFLDRAFT_82305 or BRAFLDRAFT_82306 or BRAFLDRAFT_82309
   KEGG R00746

22. ethanol:cytochrome c oxidoreductase, EC 1.1.2.8
   2 H(+) + 2 ferrocytochrome c + acetaldehyde ⇌ 2 ferricytochrome c + ethanol  (intracellular)
   Genes: BRAFLDRAFT_82305 or BRAFLDRAFT_82306 or BRAFLDRAFT_82309
   KEGG R05198

23. ethanol:cytochrome c oxidoreductase, EC 1.1.2.7
   2 H(+) + 2 a reduced cytochrome cL + acetaldehyde ⇌ ethanol + 2 Cytochrome cL  (intracellular)
   Genes: BRAFLDRAFT_82305 or BRAFLDRAFT_82306 or BRAFLDRAFT_82309
   KEGG R09127

24. ATP:D-fructose-6-phosphate 1-phosphotransferase, EC 2.7.1.11
   H(+) + D-fructofuranose 1,6-bisphosphate(4-) + ADP ⇌ ATP + beta-D-fructofuranose 6-phosphate(2-)  (intracellular)
   Genes: BRAFLDRAFT_69755
   KEGG R00756, R04779

25. alpha-D-Glucose 6-phosphate ketol-isomerase, EC 5.3.1.9
   beta-D-fructofuranose 6-phosphate(2-) ⇌ alpha-D-glucose 6-phosphate(2-)  (intracellular)
   Genes: BRAFLDRAFT_128530
   KEGG R02740

26. alpha-D-Glucose 1-phosphate 1,6-phosphomutase, EC 5.4.2.10, 5.4.2.2, 5.4.2.5, 5.4.2.6, 5.4.2.8
   alpha-D-glucose 6-phosphate(2-) ⇌ alpha-D-glucose 1-phosphate(2-)  (intracellular)
   Genes: BRAFLDRAFT_205366 or BRAFLDRAFT_63910
   KEGG R00959

27. alpha-D-Glucose 6-phosphate ketol-isomerase, EC 5.1.3.15, 5.3.1.9
   alpha-D-glucose 6-phosphate(2-) ⇌ beta-D-glucose 6-phosphate(2-)  (intracellular)
   Genes: BRAFLDRAFT_128530 or BRAFLDRAFT_113534
   KEGG R02739

28. D-glucose-6-phosphate aldose-ketose-isomerase, EC 5.3.1.9
   beta-D-fructofuranose 6-phosphate(2-) ⇌ beta-D-glucose 6-phosphate(2-)  (intracellular)
   Genes: BRAFLDRAFT_128530
   KEGG R00771, R03321

29. ATP:beta-D-glucose 6-phosphotransferase, EC 2.7.1.1, 2.7.1.2
   H(+) + beta-D-glucose 6-phosphate(2-) + ADP ⇌ beta-D-glucose + ATP  (intracellular)
   Genes: BRAFLDRAFT_126138
   KEGG R01600

30. D-glucose 1-epimerase, EC 5.1.3.3
   beta-D-glucose ⇌ alpha-D-glucose  (intracellular)
   Genes: BRAFLDRAFT_284587
   KEGG R01602

31. ATP:alpha-D-glucose 6-phosphotransferase, EC 2.7.1.1, 2.7.1.2
   H(+) + alpha-D-glucose 6-phosphate(2-) + ADP ⇌ ATP + alpha-D-glucose  (intracellular)
   Genes: BRAFLDRAFT_126138 or BRAFLDRAFT_115435 or BRAFLDRAFT_281260
   KEGG R01786

32. alpha-D-Glucose 6-phosphate phosphohydrolase, EC 3.1.3.9
   H2O + alpha-D-glucose 6-phosphate(2-) ⇌ phosphate + alpha-D-glucose  (intracellular)
   Genes: BRAFLDRAFT_281260 or BRAFLDRAFT_115435 or BRAFLDRAFT_126138
   KEGG R01788

33. ADP:D-glucose 6-phosphotransferase, EC 2.7.1.147
   H(+) + AMP + alpha-D-glucose 6-phosphate(2-) ⇌ ADP + alpha-D-glucose  (intracellular)
   Genes: BRAFLDRAFT_115435 or BRAFLDRAFT_126138 or BRAFLDRAFT_281260
   KEGG R09085

34. Polyphosphate:D-glucose 6-phosphotransferase, EC 2.7.1.63
   an oligophosphate + alpha-D-glucose ⇌ an oligophosphate + alpha-D-glucose 6-phosphate(2-)  (intracellular)
   Genes: BRAFLDRAFT_115435 or BRAFLDRAFT_126138 or BRAFLDRAFT_281260
   KEGG R02189

35. ADP:D-glucose 6-phosphotransferase, EC 2.7.1.147
   H(+) + AMP + beta-D-glucose 6-phosphate(2-) ⇌ beta-D-glucose + ADP  (intracellular)
   Genes: BRAFLDRAFT_115435
   KEGG R09086

36. D-Fructose-1,6-bisphosphate 1-phosphohydrolase, EC 3.1.3.11
   H2O + D-fructofuranose 1,6-bisphosphate(4-) ⇌ beta-D-fructofuranose 6-phosphate(2-) + phosphate  (intracellular)
   Genes: BRAFLDRAFT_69755
   KEGG R00762, R04780

37. ADP:D-fructose-6-phosphate 1-phosphotransferase, EC 2.7.1.146
   H(+) + AMP + D-fructofuranose 1,6-bisphosphate(4-) ⇌ ADP + beta-D-fructofuranose 6-phosphate(2-)  (intracellular)
   Genes: BRAFLDRAFT_69755
   KEGG R05805, R09084

38. ATP:3-phospho-D-glycerate 1-phosphotransferase, EC 2.7.2.3
   3-phosphonato-D-glyceroyl phosphate(4-) + ADP ⇌ 3-phospho-D-glycerate + ATP  (intracellular)
   Genes: BRAFLDRAFT_113516
   KEGG R01512

Genes: BRAFLDRAFT_91860, BRAFLDRAFT_114917, BRAFLDRAFT_127028, BRAFLDRAFT_230530, BRAFLDRAFT_290854, BRAFLDRAFT_82305, BRAFLDRAFT_82306, BRAFLDRAFT_82309, BRAFLDRAFT_277554, BRAFLDRAFT_90463, BRAFLDRAFT_58105, BRAFLDRAFT_110402, BRAFLDRAFT_267438, BRAFLDRAFT_279926, BRAFLDRAFT_287848, BRAFLDRAFT_57540, BRAFLDRAFT_61845, BRAFLDRAFT_113733, BRAFLDRAFT_285351, BRAFLDRAFT_124511, BRAFLDRAFT_282392, BRAFLDRAFT_69755, BRAFLDRAFT_128530, BRAFLDRAFT_205366, BRAFLDRAFT_63910, BRAFLDRAFT_126138, BRAFLDRAFT_113534, BRAFLDRAFT_284587, BRAFLDRAFT_115435, BRAFLDRAFT_281260, BRAFLDRAFT_273055, BRAFLDRAFT_130310, BRAFLDRAFT_113516, BRAFLDRAFT_68589, BRAFLDRAFT_59014, BRAFLDRAFT_85926, BRAFLDRAFT_59834